A KEGG organism pathway
Organism: Mucilaginibacter gotjawali (Prokaryotes > Bacteria > Bacteroidota > Mucilaginibacter)
Genes are placed on KEGG's reference pathway by orthology. The organism may not use every step.

Reactions
3-Oxopropanoate => Acetyl-CoA. 3-Oxopropanoate + CoA + NAD+ <=> Acetyl-CoA + CO2 + NADH + H+ (R00705, EC 1.2.1.18, 1.2.1.27). Catalysed by malonate-semialdehyde dehydrogenase (acetylating) / methylmalonate-semialdehyde dehydrogenase: mmsA (MgSA37_01724).
3-Oxopropanoate => Acetyl-CoA. 3-Oxopropanoate + CoA + NADP+ <=> Acetyl-CoA + CO2 + NADPH + H+ (R00706, EC 1.2.1.18). Catalysed by malonate-semialdehyde dehydrogenase (acetylating) / methylmalonate-semialdehyde dehydrogenase: mmsA.
beta-Alanine <=> 3-Oxopropanoate. beta-Alanine + 2-Oxoglutarate <=> 3-Oxopropanoate + L-Glutamate (R00908, EC 2.6.1.55). Catalysed by taurine---2-oxoglutarate transaminase: tpa (MgSA37_01723).

Name of this pathway: beta-Alanine metabolism - Mucilaginibacter gotjawali
KEGG pathway mgot00410
Class: Metabolism > Metabolism of other amino acids
